# Cagra.1192s0001 targets

Organism: Capsella grandiflora
Source: PlantRegMap
Method: promoter scan with the factor's binding motif, no further support

Genes with the motif in their promoter (1144):
Cagra.14044s0003, Cagra.0259s0003, Cagra.13766s0001, Cagra.0946s0008, Cagra.0964s0004, Cagra.3418s0006, Cagra.1986s0006, Cagra.2494s0012, Cagra.1305s0032, Cagra.0255s0013, Cagra.1103s0009, Cagra.16111s0009, Cagra.1372s0033, Cagra.4701s0010, Cagra.4902s0005, Cagra.0244s0009, Cagra.0824s0103, Cagra.1725s0055, Cagra.1618s0005, Cagra.4395s0035, Cagra.26559s0001, Cagra.18069s0001, Cagra.0824s0035, Cagra.1216s0007, Cagra.2795s0001,
Cagra.1177s0001, Cagra.1642s0064, Cagra.2925s0001, Cagra.2129s0007, Cagra.3542s0003, Cagra.0255s0029, Cagra.7094s0015, Cagra.3527s0013, Cagra.0084s0083, Cagra.0003s0040, Cagra.4031s0055, Cagra.0316s0003, Cagra.2021s0006, Cagra.0891s0001, Cagra.14982s0007, Cagra.0568s0167, Cagra.3542s0004, Cagra.0316s0018, Cagra.2374s0048, Cagra.2611s0002, Cagra.0007s0078, Cagra.28728s0001, Cagra.1261s0023, Cagra.1968s0143, Cagra.0926s0052,
Cagra.3954s0015, Cagra.4395s0129, Cagra.1968s0129, Cagra.1742s0021, Cagra.1268s0009, Cagra.13082s0001, Cagra.0834s0054, Cagra.3125s0009, Cagra.8839s0001, Cagra.5575s0005, Cagra.8477s0009, Cagra.30114s0001, Cagra.1671s0367, Cagra.0301s0078, Cagra.0712s0014, Cagra.1968s0100, Cagra.4239s0002, Cagra.3807s0047, Cagra.1968s0062, Cagra.1671s0404, Cagra.0691s0002, Cagra.29743s0002, Cagra.0925s0032, Cagra.12188s0001, Cagra.0418s0016,
Cagra.2240s0044, Cagra.5494s0017, Cagra.3954s0024, Cagra.3501s0122, Cagra.1952s0026, Cagra.3166s0035, Cagra.2098s0046, Cagra.0248s0086, Cagra.4137s0006, Cagra.0664s0078, Cagra.3954s0005, Cagra.0434s0062, Cagra.0316s0081, Cagra.2961s0024, Cagra.3325s0009, Cagra.0448s0011, Cagra.13153s0001, Cagra.0154s0037, Cagra.0147s0029, Cagra.0925s0002, Cagra.0062s0043, Cagra.0086s0017, Cagra.0753s0041, Cagra.1365s0126, Cagra.1850s0024,
Cagra.3474s0003, Cagra.0434s0052, Cagra.0917s0050, Cagra.1626s0018, Cagra.0013s0005, Cagra.0345s0008, Cagra.4348s0014, Cagra.23315s0001, Cagra.8372s0012, Cagra.3793s0015, Cagra.0799s0108, Cagra.12696s0003, Cagra.0342s0044, Cagra.4399s0012, Cagra.1777s0035, Cagra.0050s0084, Cagra.4396s0047, Cagra.6415s0001, Cagra.1336s0018, Cagra.1655s0063, Cagra.4395s0102, Cagra.1533s0003, Cagra.0568s0047, Cagra.1504s0055, Cagra.1966s0001,
Cagra.5950s0006, Cagra.16435s0014, Cagra.6456s0003, Cagra.0013s0004, Cagra.0338s0017, Cagra.1561s0029, Cagra.1398s0027, Cagra.2337s0004, Cagra.2240s0037, Cagra.7309s0002, Cagra.0897s0019, Cagra.0104s0019, Cagra.1517s0029, Cagra.1517s0023, Cagra.1582s0012, Cagra.4456s0016, Cagra.3348s0006, Cagra.4698s0003, Cagra.1891s0021, Cagra.0568s0070, Cagra.0228s0015, Cagra.2519s0033, Cagra.0562s0051, Cagra.10840s0009, Cagra.1725s0020,
Cagra.2117s0013, Cagra.0716s0042, Cagra.6133s0010, Cagra.0664s0030, Cagra.0495s0040, Cagra.0239s0065, Cagra.17923s0002, Cagra.0568s0013, Cagra.0993s0043, Cagra.0605s0050, Cagra.17308s0002, Cagra.2350s0092, Cagra.1626s0015, Cagra.5458s0001, Cagra.16484s0001, Cagra.1742s0008, Cagra.1968s0156, Cagra.1125s0012, Cagra.0114s0067, Cagra.20583s0001, Cagra.3325s0008, Cagra.18388s0001, Cagra.1626s0016, Cagra.0334s0002, Cagra.6942s0050,
Cagra.16662s0002, Cagra.2235s0017, Cagra.12609s0004, Cagra.2337s0009, Cagra.3501s0046, Cagra.0897s0020, Cagra.1390s0002, Cagra.1189s0059, Cagra.1372s0005, Cagra.0352s0022, Cagra.3678s0002, Cagra.1670s0028, Cagra.7690s0001, Cagra.13365s0007, Cagra.1279s0001, Cagra.1642s0005, Cagra.15017s0005, Cagra.6942s0033, Cagra.1261s0007, Cagra.0483s0027, Cagra.3373s0051, Cagra.0239s0015, Cagra.28253s0001, Cagra.4491s0011, Cagra.10269s0001,
Cagra.2969s0008, Cagra.1632s0011, Cagra.1398s0033, Cagra.5597s0001, Cagra.1472s0004, Cagra.1508s0090, Cagra.2238s0097, Cagra.1655s0004, Cagra.0154s0021, Cagra.2374s0055, Cagra.19733s0003, Cagra.4354s0005, Cagra.0050s0075, Cagra.3501s0096, Cagra.0430s0036, Cagra.3217s0004, Cagra.0897s0063, Cagra.0450s0005, Cagra.2281s0021, Cagra.4195s0008, Cagra.0503s0004, Cagra.2342s0005, Cagra.0248s0134, Cagra.2675s0001, Cagra.0551s0011,
Cagra.1111s0022, Cagra.2374s0047, Cagra.0796s0022, Cagra.1317s0027, Cagra.1255s0004, Cagra.0053s0013, Cagra.10175s0004, Cagra.3631s0003, Cagra.1626s0004, Cagra.4909s0050, Cagra.15997s0001, Cagra.5198s0004, Cagra.2097s0002, Cagra.0686s0026, Cagra.6013s0001, Cagra.0447s0005, Cagra.0255s0037, Cagra.0716s0062, Cagra.3706s0030, Cagra.0684s0032, Cagra.8005s0024, Cagra.16209s0004, Cagra.0450s0004, Cagra.0917s0029, Cagra.0495s0030,
Cagra.0218s0008, Cagra.2230s0003, Cagra.15150s0004, Cagra.1305s0024, Cagra.2776s0012, Cagra.24093s0001, Cagra.1226s0055, Cagra.0690s0018, Cagra.0483s0077, Cagra.19572s0004, Cagra.0537s0029, Cagra.1671s0384, Cagra.0248s0118, Cagra.2736s0001, Cagra.1013s0028, Cagra.0736s0037, Cagra.0612s0049, Cagra.1522s0001, Cagra.2151s0005, Cagra.3517s0022, Cagra.3181s0014, Cagra.14923s0001, Cagra.11598s0009, Cagra.0844s0040, Cagra.0531s0010,
Cagra.5996s0004, Cagra.3756s0013, Cagra.12434s0001, Cagra.11386s0001, Cagra.1080s0020, Cagra.5518s0001, Cagra.0026s0002, Cagra.0534s0024, Cagra.2117s0030, Cagra.0925s0049, Cagra.1968s0137, Cagra.5017s0006, Cagra.0946s0009, Cagra.14642s0001, Cagra.0946s0007, Cagra.0410s0014, Cagra.0430s0045, Cagra.1742s0030, Cagra.2374s0028, Cagra.1390s0004, Cagra.3744s0011, Cagra.0301s0112, Cagra.0878s0016, Cagra.4440s0013, Cagra.2117s0063,
Cagra.0342s0041, Cagra.0664s0070, Cagra.8284s0003, Cagra.0751s0033, Cagra.15171s0002, Cagra.1752s0001, Cagra.0764s0007, Cagra.1085s0054, Cagra.4268s0007, Cagra.7090s0001, Cagra.2567s0002, Cagra.0301s0105, Cagra.0239s0019, Cagra.1735s0008, Cagra.0549s0003, Cagra.0897s0018, Cagra.1036s0018, Cagra.0751s0016, Cagra.4622s0012, Cagra.5641s0028, Cagra.2636s0007, Cagra.0605s0078, Cagra.10922s0001, Cagra.2692s0031, Cagra.1367s0001,
Cagra.2784s0004, Cagra.20753s0001, Cagra.12114s0001, Cagra.7352s0007, Cagra.0796s0025, Cagra.9128s0005, Cagra.0069s0006, Cagra.4396s0054, Cagra.0853s0001, Cagra.1822s0083, Cagra.0056s0029, Cagra.0932s0003, Cagra.12398s0002, Cagra.4082s0023, Cagra.3356s0094, Cagra.1968s0069, Cagra.0909s0023, Cagra.0799s0031, Cagra.6400s0002, Cagra.6160s0028, Cagra.12428s0010, Cagra.3553s0002, Cagra.21528s0001, Cagra.0578s0007, Cagra.2516s0028,
Cagra.4243s0003, Cagra.1777s0034, Cagra.0154s0013, Cagra.4031s0040, Cagra.6307s0004, Cagra.15036s0052, Cagra.0120s0002, Cagra.0228s0039, Cagra.0084s0089, Cagra.1670s0027, Cagra.5866s0001, Cagra.3134s0004, Cagra.21181s0002, Cagra.25917s0013, Cagra.9017s0007, Cagra.2420s0009, Cagra.25489s0002, Cagra.4247s0012, Cagra.2007s0016, Cagra.2882s0007, Cagra.0605s0107, Cagra.0110s0010, Cagra.1587s0001, Cagra.3109s0002, Cagra.3267s0001,
Cagra.2098s0063, Cagra.3348s0005, Cagra.0568s0096, Cagra.1671s0040, Cagra.0906s0020, Cagra.0248s0069, Cagra.2179s0030, Cagra.0402s0022, Cagra.8632s0015, Cagra.0566s0009, Cagra.0418s0008, Cagra.0301s0094, Cagra.9017s0004, Cagra.9217s0020, Cagra.0824s0062, Cagra.2238s0011, Cagra.2346s0005, Cagra.0824s0057, Cagra.2418s0008, Cagra.0301s0093, Cagra.1383s0056, Cagra.4395s0078, Cagra.2235s0035, Cagra.0450s0014, Cagra.3467s0010,
Cagra.8658s0002, Cagra.0698s0001, Cagra.3517s0035, Cagra.14002s0008, Cagra.1561s0034, Cagra.0050s0028, Cagra.0542s0050, Cagra.26726s0001, Cagra.27650s0001, Cagra.0380s0083, Cagra.0265s0005, Cagra.29993s0001, Cagra.5224s0001, Cagra.0716s0046, Cagra.1383s0010, Cagra.1695s0022, Cagra.8942s0001, Cagra.3631s0004, Cagra.4808s0001, Cagra.3652s0002, Cagra.1968s0030, Cagra.1629s0040, Cagra.2350s0106, Cagra.0050s0074, Cagra.1365s0106,
Cagra.2097s0026, Cagra.3166s0048, Cagra.5996s0002, Cagra.1398s0040, Cagra.5458s0002, Cagra.2455s0001, Cagra.0993s0099, Cagra.3706s0043, Cagra.1451s0010, Cagra.4415s0001, Cagra.2519s0015, Cagra.16341s0001, Cagra.2098s0015, Cagra.2197s0005, Cagra.1508s0098, Cagra.0007s0018, Cagra.13768s0010, Cagra.1838s0029, Cagra.1085s0024, Cagra.26960s0001, Cagra.1305s0019, Cagra.0147s0067, Cagra.6169s0002, Cagra.2848s0065, Cagra.0605s0047,
Cagra.1225s0078, Cagra.0334s0017, Cagra.0277s0029, Cagra.0618s0001, Cagra.1365s0004, Cagra.0450s0034, Cagra.1757s0010, Cagra.0268s0017, Cagra.1062s0008, Cagra.5133s0005, Cagra.1655s0046, Cagra.5341s0005, Cagra.3125s0005, Cagra.2117s0038, Cagra.6254s0024, Cagra.1508s0051, Cagra.9380s0005, Cagra.0173s0011, Cagra.1890s0002, Cagra.0906s0013, Cagra.0248s0137, Cagra.1365s0020, Cagra.1317s0058, Cagra.4243s0021, Cagra.5494s0016,
Cagra.2236s0033, Cagra.1961s0088, Cagra.1961s0096, Cagra.7865s0004, Cagra.3954s0013, Cagra.3527s0062, Cagra.0003s0035, Cagra.2231s0022, Cagra.0542s0008, Cagra.22929s0002, Cagra.6420s0004, Cagra.16662s0001, Cagra.19572s0003, Cagra.12398s0006, Cagra.5118s0042, Cagra.6019s0002, Cagra.4395s0135, Cagra.4395s0224, Cagra.0342s0033, Cagra.0897s0062, Cagra.1822s0073, Cagra.7354s0006, Cagra.1317s0036, Cagra.2098s0014, Cagra.0568s0189,
Cagra.16435s0015, Cagra.0255s0001, Cagra.1225s0098, Cagra.0551s0002, Cagra.1265s0001, Cagra.4824s0004, Cagra.4138s0001, Cagra.2236s0038, Cagra.17341s0002, Cagra.0005s0008, Cagra.0352s0004, Cagra.0026s0003, Cagra.5541s0001, Cagra.0248s0068, Cagra.1952s0018, Cagra.0084s0075, Cagra.7750s0001, Cagra.2240s0039, Cagra.0839s0004, Cagra.0444s0001, Cagra.3427s0006, Cagra.21079s0001, Cagra.0932s0004, Cagra.1361s0007, Cagra.0248s0101,
Cagra.0698s0021, Cagra.3181s0007, Cagra.0133s0043, Cagra.0334s0022, Cagra.2350s0089, Cagra.2098s0078, Cagra.1629s0082, Cagra.1671s0234, Cagra.9148s0001, Cagra.3373s0016, Cagra.0117s0006, Cagra.0605s0005, Cagra.6263s0010, Cagra.4093s0029, Cagra.1189s0036, Cagra.0906s0026, Cagra.0578s0018, Cagra.10221s0023, Cagra.4395s0190, Cagra.0891s0080, Cagra.4082s0007, Cagra.1734s0001, Cagra.1305s0009, Cagra.0450s0025, Cagra.2937s0004,
Cagra.5641s0029, Cagra.0007s0007, Cagra.4396s0069, Cagra.0410s0005, Cagra.1364s0008, Cagra.2897s0023, Cagra.0154s0033, Cagra.2381s0018, Cagra.0389s0012, Cagra.2849s0011, Cagra.0147s0034, Cagra.4714s0002, Cagra.0445s0002, Cagra.1225s0029, Cagra.17208s0001, Cagra.2776s0009, Cagra.3271s0001, Cagra.0345s0004, Cagra.0493s0001, Cagra.1517s0028, Cagra.2418s0029, Cagra.8477s0007, Cagra.11315s0003, Cagra.0484s0001, Cagra.3373s0022,
Cagra.13359s0001, Cagra.4395s0210, Cagra.9781s0002, Cagra.20132s0005, Cagra.4003s0007, Cagra.0568s0137, Cagra.0897s0007, Cagra.12518s0001, Cagra.4238s0002, Cagra.5954s0010, Cagra.30490s0001, Cagra.2197s0026, Cagra.2108s0008, Cagra.1365s0002, Cagra.1822s0011, Cagra.2636s0001, Cagra.2849s0012, Cagra.5414s0049, Cagra.0542s0011, Cagra.1264s0013, Cagra.15036s0034, Cagra.1246s0006, Cagra.23063s0003, Cagra.0352s0009, Cagra.0248s0011,
Cagra.21612s0001, Cagra.0248s0016, Cagra.1383s0016, Cagra.4962s0005, Cagra.2350s0020, Cagra.0897s0050, Cagra.12328s0001, Cagra.30350s0001, Cagra.2733s0002, Cagra.4701s0011, Cagra.1889s0009, Cagra.1725s0035, Cagra.2171s0017, Cagra.3517s0015, Cagra.2117s0026, Cagra.1655s0047, Cagra.5641s0064, Cagra.3373s0062, Cagra.1336s0001, Cagra.3356s0005, Cagra.2346s0009, Cagra.2515s0015, Cagra.0846s0013, Cagra.0402s0050, Cagra.1659s0006,
Cagra.2108s0001, Cagra.3501s0051, Cagra.12458s0001, Cagra.0799s0035, Cagra.26471s0001, Cagra.2179s0013, Cagra.2641s0008, Cagra.0876s0038, Cagra.0568s0123, Cagra.2515s0057, Cagra.4395s0222, Cagra.4342s0001, Cagra.0824s0020, Cagra.23712s0001, Cagra.11433s0001, Cagra.0664s0072, Cagra.0925s0037, Cagra.0664s0081, Cagra.5414s0044, Cagra.0255s0039, Cagra.0134s0005, Cagra.21766s0001, Cagra.5588s0017, Cagra.0301s0085, Cagra.19122s0001,
Cagra.1194s0043, Cagra.2235s0036, Cagra.4273s0003, Cagra.1671s0237, Cagra.4354s0007, Cagra.2238s0039, Cagra.0925s0051, Cagra.3784s0002, Cagra.1110s0004, Cagra.0316s0020, Cagra.1365s0117, Cagra.0726s0001, Cagra.0946s0023, Cagra.2235s0034, Cagra.1718s0018, Cagra.1777s0026, Cagra.1626s0049, Cagra.1613s0004, Cagra.0154s0005, Cagra.18315s0005, Cagra.25689s0001, Cagra.1968s0010, Cagra.1378s0004, Cagra.23892s0001, Cagra.2350s0006,
Cagra.1757s0009, Cagra.3744s0009, Cagra.7534s0001, Cagra.21433s0001, Cagra.0568s0103, Cagra.3706s0009, Cagra.0084s0042, Cagra.7592s0001, Cagra.1472s0007, Cagra.1508s0117, Cagra.0534s0044, Cagra.0090s0014, Cagra.3359s0008, Cagra.4091s0026, Cagra.0605s0007, Cagra.16701s0001, Cagra.2240s0015, Cagra.2849s0017, Cagra.2969s0009, Cagra.4936s0002, Cagra.13237s0001, Cagra.1629s0022, Cagra.1427s0008, Cagra.0430s0011, Cagra.0534s0051,
Cagra.4395s0011, Cagra.0664s0071, Cagra.0430s0018, Cagra.4082s0011, Cagra.3802s0009, Cagra.5641s0030, Cagra.1517s0002, Cagra.0338s0015, Cagra.0568s0069, Cagra.1365s0118, Cagra.5954s0001, Cagra.1410s0003, Cagra.0926s0065, Cagra.1961s0017, Cagra.0402s0036, Cagra.2882s0005, Cagra.3388s0006, Cagra.1561s0027, Cagra.1398s0028, Cagra.3418s0014, Cagra.3501s0014, Cagra.0084s0076, Cagra.5105s0002, Cagra.12043s0001, Cagra.0716s0025,
Cagra.0635s0036, Cagra.1914s0010, Cagra.4395s0063, Cagra.0084s0019, Cagra.2238s0098, Cagra.1456s0002, Cagra.1838s0027, Cagra.23824s0001, Cagra.1972s0003, Cagra.1671s0021, Cagra.4690s0001, Cagra.6952s0017, Cagra.0569s0016, Cagra.0612s0038, Cagra.1725s0133, Cagra.0568s0183, Cagra.1826s0001, Cagra.9490s0018, Cagra.1269s0002, Cagra.10427s0035, Cagra.0133s0040, Cagra.2350s0090, Cagra.2564s0003, Cagra.20132s0006, Cagra.4395s0060,
Cagra.22666s0002, Cagra.2248s0026, Cagra.0686s0012, Cagra.11075s0001, Cagra.0380s0054, Cagra.2623s0001, Cagra.0535s0005, Cagra.0277s0027, Cagra.2117s0062, Cagra.0922s0008, Cagra.7937s0002, Cagra.0120s0003, Cagra.2897s0024, Cagra.0154s0003, Cagra.0316s0047, Cagra.0909s0007, Cagra.6617s0004, Cagra.5437s0001, Cagra.0716s0041, Cagra.2991s0059, Cagra.4482s0001, Cagra.0110s0009, Cagra.3392s0021, Cagra.1961s0048, Cagra.0268s0019,
Cagra.3807s0004, Cagra.0228s0002, Cagra.0701s0031, Cagra.2849s0016, Cagra.3434s0005, Cagra.0301s0040, Cagra.1466s0001, Cagra.2174s0003, Cagra.10347s0001, Cagra.1225s0111, Cagra.1261s0019, Cagra.4894s0020, Cagra.0062s0028, Cagra.1062s0061, Cagra.9490s0006, Cagra.3802s0005, Cagra.6777s0003, Cagra.0450s0018, Cagra.0380s0002, Cagra.2117s0057, Cagra.0228s0007, Cagra.2238s0008, Cagra.1317s0057, Cagra.2519s0032, Cagra.20715s0001,
Cagra.1968s0130, Cagra.2515s0056, Cagra.1085s0005, Cagra.3181s0015, Cagra.12977s0001, Cagra.3501s0112, Cagra.0664s0059, Cagra.0228s0011, Cagra.1968s0113, Cagra.0891s0049, Cagra.2961s0014, Cagra.10427s0022, Cagra.0327s0005, Cagra.18992s0002, Cagra.1209s0013, Cagra.2564s0024, Cagra.0917s0027, Cagra.3744s0012, Cagra.0568s0097, Cagra.2564s0022, Cagra.1914s0008, Cagra.7974s0013, Cagra.11587s0001, Cagra.8248s0005, Cagra.0686s0061,
Cagra.3517s0012, Cagra.8444s0001, Cagra.0769s0017, Cagra.1131s0003, Cagra.3160s0003, Cagra.1671s0281, Cagra.1131s0002, Cagra.1782s0001, Cagra.0404s0013, Cagra.0558s0005, Cagra.28793s0001, Cagra.13133s0001, Cagra.1310s0014, Cagra.3823s0011, Cagra.3924s0019, Cagra.1725s0130, Cagra.1838s0031, Cagra.0993s0037, Cagra.2381s0019, Cagra.13099s0001, Cagra.0824s0129, Cagra.0578s0016, Cagra.5458s0003, Cagra.1725s0040, Cagra.1968s0115,
Cagra.1365s0107, Cagra.10510s0012, Cagra.1209s0005, Cagra.1838s0028, Cagra.2179s0043, Cagra.1838s0013, Cagra.27189s0001, Cagra.3418s0008, Cagra.2098s0057, Cagra.1822s0013, Cagra.0068s0013, Cagra.1981s0041, Cagra.1504s0052, Cagra.1103s0002, Cagra.0878s0004, Cagra.2192s0015, Cagra.2383s0009, Cagra.0906s0023, Cagra.23824s0002, Cagra.0551s0062, Cagra.0301s0075, Cagra.0802s0010, Cagra.1194s0018, Cagra.8164s0003, Cagra.1961s0082,
Cagra.27441s0001, Cagra.0133s0120, Cagra.1671s0259, Cagra.14132s0001, Cagra.1390s0014, Cagra.0483s0050, Cagra.0418s0001, Cagra.23981s0002, Cagra.5647s0042, Cagra.6925s0001, Cagra.5494s0001, Cagra.2495s0022, Cagra.1206s0002, Cagra.8839s0002, Cagra.2519s0043, Cagra.0062s0010, Cagra.1194s0040, Cagra.0268s0018, Cagra.0043s0024, Cagra.5646s0001, Cagra.0568s0146, Cagra.0946s0001, Cagra.0964s0001, Cagra.4698s0001, Cagra.0751s0008,
Cagra.0363s0001, Cagra.2641s0013, Cagra.3356s0082, Cagra.6745s0008, Cagra.3262s0025, Cagra.3356s0009, Cagra.24836s0001, Cagra.0824s0085, Cagra.0301s0002, Cagra.0316s0023, Cagra.5414s0004, Cagra.4396s0049, Cagra.1671s0151, Cagra.12076s0008, Cagra.4243s0025, Cagra.4290s0001, Cagra.0352s0021, Cagra.1365s0033, Cagra.4497s0012, Cagra.2117s0051, Cagra.11298s0003, Cagra.1365s0034, Cagra.2519s0020, Cagra.4235s0002, Cagra.6170s0023,
Cagra.0690s0011, Cagra.0094s0017, Cagra.4622s0009, Cagra.12576s0003, Cagra.0026s0006, Cagra.1655s0012, Cagra.1111s0023, Cagra.4331s0005, Cagra.0342s0058, Cagra.0824s0028, Cagra.0483s0071, Cagra.4849s0002, Cagra.1671s0045, Cagra.3356s0008, Cagra.28639s0002, Cagra.2117s0050, Cagra.4006s0033, Cagra.0056s0026, Cagra.0753s0038, Cagra.1225s0046, Cagra.1671s0009, Cagra.2238s0003, Cagra.0551s0065, Cagra.6943s0010, Cagra.4354s0006,
Cagra.0248s0119, Cagra.1157s0007, Cagra.2641s0016, Cagra.0450s0021, Cagra.0434s0014, Cagra.0690s0009, Cagra.1427s0010, Cagra.2240s0038, Cagra.0824s0063, Cagra.4006s0014, Cagra.2438s0032, Cagra.1744s0014, Cagra.3696s0012, Cagra.4082s0032, Cagra.9616s0005, Cagra.2506s0003, Cagra.2961s0047, Cagra.1226s0062, Cagra.2495s0025, Cagra.5414s0028, Cagra.2519s0001, Cagra.0909s0022, Cagra.4003s0036, Cagra.14421s0001, Cagra.6617s0008,
Cagra.3957s0012, Cagra.5070s0010, Cagra.0248s0094, Cagra.1968s0086, Cagra.3373s0021, Cagra.0380s0068, Cagra.4396s0019, Cagra.0888s0012, Cagra.5770s0007, Cagra.0844s0003, Cagra.6133s0011, Cagra.1671s0219, Cagra.1725s0141, Cagra.1671s0057, Cagra.15036s0006, Cagra.1195s0020, Cagra.2175s0002, Cagra.2233s0002, Cagra.2007s0006, Cagra.0248s0013, Cagra.7623s0005, Cagra.14571s0010, Cagra.0566s0016, Cagra.3373s0042, Cagra.4153s0021,
Cagra.4395s0189, Cagra.0434s0064, Cagra.1225s0099, Cagra.15951s0001, Cagra.2527s0002, Cagra.5346s0002, Cagra.1195s0019, Cagra.12215s0002, Cagra.0568s0184, Cagra.2374s0020, Cagra.7974s0012, Cagra.9701s0002, Cagra.1671s0106, Cagra.3675s0008, Cagra.0228s0048, Cagra.5414s0029, Cagra.0952s0006, Cagra.0007s0064, Cagra.3782s0015, Cagra.1261s0013, Cagra.1696s0030, Cagra.2175s0032, Cagra.1317s0051, Cagra.3418s0007, Cagra.0147s0068,
Cagra.1194s0029, Cagra.5118s0027, Cagra.1383s0014, Cagra.5059s0006, Cagra.2542s0001, Cagra.0799s0067, Cagra.4395s0157, Cagra.21433s0002, Cagra.4190s0011, Cagra.1725s0010, Cagra.2374s0067, Cagra.3371s0001, Cagra.0255s0012, Cagra.1508s0052, Cagra.1561s0030, Cagra.0926s0028, Cagra.13596s0005, Cagra.4845s0006, Cagra.13170s0009, Cagra.12914s0001, Cagra.13768s0011, Cagra.1268s0052, Cagra.2175s0021, Cagra.12206s0001, Cagra.0277s0020,
Cagra.0686s0047, Cagra.8632s0011, Cagra.3545s0004, Cagra.3134s0010, Cagra.1671s0003, Cagra.1562s0003, Cagra.3418s0005, Cagra.2882s0008, Cagra.0456s0004, Cagra.2925s0015, Cagra.19062s0002, Cagra.1961s0093, Cagra.5333s0001, Cagra.8153s0001, Cagra.0487s0012, Cagra.0007s0003, Cagra.12428s0006, Cagra.0345s0002, Cagra.0402s0070, Cagra.4082s0030, Cagra.1632s0029, Cagra.4909s0046, Cagra.0568s0192, Cagra.4395s0170, Cagra.0277s0019,
Cagra.6066s0006, Cagra.0013s0003, Cagra.1036s0053, Cagra.2350s0076, Cagra.0418s0015, Cagra.1562s0035, Cagra.15171s0004, Cagra.22019s0001, Cagra.2489s0004, Cagra.0216s0044, Cagra.5249s0007, Cagra.0622s0003, Cagra.13261s0001, Cagra.10637s0004, Cagra.15150s0003, Cagra.1917s0014, Cagra.3135s0002, Cagra.1080s0004, Cagra.29644s0001, Cagra.0569s0001, Cagra.3954s0006, Cagra.4137s0016, Cagra.4290s0021, Cagra.3807s0039, Cagra.16778s0002,
Cagra.0906s0017, Cagra.12043s0002, Cagra.12804s0006, Cagra.0004s0009, Cagra.4395s0225, Cagra.1569s0023, Cagra.3126s0020, Cagra.3427s0002, Cagra.5249s0004, Cagra.5647s0049, Cagra.1891s0003, Cagra.0352s0034, Cagra.1670s0007, Cagra.0612s0021, Cagra.1822s0044, Cagra.7526s0010, Cagra.3366s0013, Cagra.0380s0084, Cagra.1189s0047, Cagra.5627s0001, Cagra.7053s0005, Cagra.0450s0006, Cagra.2673s0001, Cagra.0026s0050, Cagra.6943s0009,
Cagra.5862s0012, Cagra.0352s0003, Cagra.3373s0043, Cagra.0154s0011, Cagra.18121s0005, Cagra.0824s0086, Cagra.3375s0003, Cagra.3807s0059, Cagra.17175s0002, Cagra.3356s0060, Cagra.0860s0013, Cagra.6942s0019, Cagra.4326s0015, Cagra.3375s0001, Cagra.1961s0058, Cagra.0666s0021, Cagra.1195s0011, Cagra.0917s0071, Cagra.11298s0002
